Organism: Polynucleobacter tropicus. Proteins placed by automatic annotation (unreviewed entries).

Sub-pathway: L-valine from pyruvate
Step 1 of 4: acetolactate synthase (EC 2.2.1.6). Genes: DCO17_04705 (A0A6M9PQE3), DCO17_04710 (A0A6M9Q0T7)
  2 pyruvate + H(+) = (2S)-2-acetolactate + CO2 [RHEA:25249]
Step 2 of 4: ketol-acid reductoisomerase (NADP(+)) (EC 1.1.1.86); ketol-acid reductoisomerase [NAD(P)(+)] (EC 1.1.1.383). Genes: ilvC (DCO17_04715, A0A6M9Q362)
  (2R)-2,3-dihydroxy-3-methylbutanoate + NADP(+) = (2S)-2-acetolactate + NADPH + H(+) [RHEA:22068]
  (2R,3R)-2,3-dihydroxy-3-methylpentanoate + NADP(+) = (S)-2-ethyl-2-hydroxy-3-oxobutanoate + NADPH + H(+) [RHEA:13493]
Step 3 of 4: dihydroxy-acid dehydratase (EC 4.2.1.9). Genes: ilvD (DCO17_04005, A0A6M9PW32)
  (2R)-2,3-dihydroxy-3-methylbutanoate = 3-methyl-2-oxobutanoate + H2O [RHEA:24809]
  (2R,3R)-2,3-dihydroxy-3-methylpentanoate = (S)-3-methyl-2-oxopentanoate + H2O [RHEA:27694]
Step 4 of 4: branched-chain-amino-acid transaminase (EC 2.6.1.42). Genes: ilvE (DCO17_09080, A0A6M9Q523)
  L-leucine + 2-oxoglutarate = 4-methyl-2-oxopentanoate + L-glutamate [RHEA:18321]
  L-valine + 2-oxoglutarate = 3-methyl-2-oxobutanoate + L-glutamate [RHEA:24813]
  L-isoleucine + 2-oxoglutarate = (S)-3-methyl-2-oxopentanoate + L-glutamate [RHEA:24801]

Pathway: L-valine biosynthesis (amino-acid biosynthesis) in Polynucleobacter tropicus.
